Target: A6JHB6
Organism: Rattus norvegicus (translated from human by orthology)
Evidence: text mining, prediction, high-throughput screens or automatic expansion of pathway diagrams; not curated as such by hand
Identifier: A6JHB6

Text-mined or predicted regulation:
1. Egf acts on A6JHB6 [BEL-Large-Corpus; PMID 17081983]
2. Transcription factors without a cited paper, each regulates transcription of A6JHB6: A0A8I5ZMQ8, Egr1, Foxa1, Gata2, Hnf4a, Mitf, Tfap2c [PAZAR, DoRothEA confidence D]; Esr1 [ENCODE-proximal, PAZAR, DoRothEA confidence D]; Etv4 [ReMap, DoRothEA confidence D]